AGORA2 Rikenella microfusus DSM 15922: Pyrimidine catabolism
Organism: Rikenella microfusus DSM 15922
6 reactions and 5 genes.

- Cytidine + Water + proton -> Ammonium + Uridine in the cytosol. Cytidine Deaminase (EC 3.5.4.5), encoded by RIKMI_RS12440. Rhea 16072; KEGG R01878; MetaNetX MNXR97039.
- dCMP + Water + proton <-> dUMP + Ammonium in the cytosol. DCMP Deaminase (EC 3.5.4.12), encoded by RIKMI_RS0105265. Rhea 22927; KEGG R01663; MetaNetX MNXR97185.
- dUMP + Water -> Deoxyuridine + hydrogenphosphate in the cytosol. 5-Nucleotidase (dUMP) (EC 3.1.3.5, 3.1.3.89), encoded by surE. Rhea 29358; KEGG R02102; MetaNetX MNXR102028.
- Deoxycytidine + Water + proton -> Deoxyuridine + Ammonium in the cytosol. Deoxycytidine Deaminase (EC 3.5.4.5), encoded by RIKMI_RS12440. Rhea 13436; KEGG R02485; MetaNetX MNXR97207.
- dUTP + Water -> dUMP + proton + Diphosphate in the cytosol. DUTP Diphosphatase (EC 3.6.1.-, 3.6.1.23, 3.6.1.9), encoded by dut. Rhea 10251; KEGG R02100; MetaNetX MNXR97822.
- Water + P1,P4-Bis(5-uridyl) tetraphosphate; UppppU <-> 2 proton + UMP + UTP in the cytosol. P1,P4-Bis(5-nucleosyl)-tetraphosphate nucleotidohydrolase (EC 3.6.1.17), encoded by RIKMI_RS13325. MetaNetX MNXR73713.